Organism: Glycine max
Source: MapMan bin assignment (PLAZA 5.0)

Genes assigned to this bin (4):
LOC100306068, LOC100790200, LOC100791216, LOC100813510

MapMan bin: RNA processing > RNA 3'-end processing > mRNA polyadenylation > Cleavage Factor I (CF-Im) complex > component CPFS5/CFIm25
Identifier: 16.3.1.4.1
Parent bin: RNA processing > RNA 3'-end processing > mRNA polyadenylation > Cleavage Factor I (CF-Im) complex
